EMBL GEMs Bacillus acidicola FJAT 2406: Membrane Metabolism
Organism: Bacillus acidicola FJAT 2406
9 reactions and 1 gene.
The model file names no subsystems; reactions are grouped by the subsystem or pathway that their identifiers have in BiGG, VMH, KEGG or MetaCyc, so a group may be only a fragment of its pathway.

1. FASm220
   3 H+ + (S)-Methylmalonyl-CoA + 2 Nicotinamide adenine dinucleotide phosphate - reduced + Arachidic acid => CO2 + Coenzyme A + H2O + 2 Nicotinamide adenine dinucleotide phosphate + Methyl behenic acid  (cytosol)
   Genes: WP_066268074.1

2. FASm240
   3 H+ + (S)-Methylmalonyl-CoA + 2 Nicotinamide adenine dinucleotide phosphate - reduced + Methyl behenic acid => CO2 + Coenzyme A + H2O + 2 Nicotinamide adenine dinucleotide phosphate + Dimethyl lignoceric acid  (cytosol)
   Genes: WP_066268074.1

3. FASm260
   3 H+ + (S)-Methylmalonyl-CoA + 2 Nicotinamide adenine dinucleotide phosphate - reduced + Dimethyl lignoceric acid => CO2 + Coenzyme A + H2O + 2 Nicotinamide adenine dinucleotide phosphate + Tri-methyl hexacosanoate  (cytosol)
   Genes: WP_066268074.1

4. FASm280
   3 H+ + (S)-Methylmalonyl-CoA + 2 Nicotinamide adenine dinucleotide phosphate - reduced + Tri-methyl hexacosanoate => CO2 + Coenzyme A + H2O + 2 Nicotinamide adenine dinucleotide phosphate + Tetra-methyl octacosanoate  (cytosol)
   Genes: WP_066268074.1

5. PDIMAS
   2 H+ + 2 Tetra-methyl octacosanoate + Phthiocerol A => 2 H2O + Phthiocerol dimycocerosate A (Mtb)  (cytosol)

6. PREPTHS
   14 H+ + 2 Malonyl-CoA + 2 (S)-Methylmalonyl-CoA + 10 Nicotinamide adenine dinucleotide phosphate - reduced + Eicosanoyl-ACP (n-C20:0) => 2 CO2 + 4 Coenzyme A + 5 H2O + 10 Nicotinamide adenine dinucleotide phosphate + Phthiocerol precursor bound ACP  (cytosol)

7. PREPHACPH
   H2O + Phthiocerol precursor bound ACP => Acyl carrier protein + H+ + Phthiocerol precursor  (cytosol)

8. PHTHDLS
   H+ + Phthiocerol precursor => CO2 + Phthiodolone  (cytosol)

9. PHTHS
   S-Adenosyl-L-methionine + Nicotinamide adenine dinucleotide phosphate - reduced + Phthiodolone => S-Adenosyl-L-homocysteine + Nicotinamide adenine dinucleotide phosphate + Phthiocerol A  (cytosol)